Folate metabolism in Micromonospora aurantiaca ATCC 27029
Subsystem of AGORA2 Micromonospora aurantiaca ATCC 27029, a genome-scale metabolic model of Micromonospora aurantiaca ATCC 27029, version 2.01. It holds 28 reactions and 36 genes.
Reactions are grouped by the subsystem they have in other AGORA2 strains.

1. 4-amino-4-deoxychorismate synthase (ADCS), EC 2.6.1.85
   chorismate + L-glutamine => 4-amino-4-deoxychorismate + L-glutamate  (cytoplasm)
   Genes: 644283.3.3632_21.peg or 644283.3.638_22.peg

2. dihydrofolate synthase (DHFS), EC 6.3.2.12
   ATP + Dihydropteroate + L-glutamate => ADP + 7,8-Dihydrofolate + H+ + phosphate  (cytoplasm)
   Genes: 644283.3.4138_11_19.peg

3. dihydrofolate reductase (DHFOR2), EC 1.5.1.3
   7,8-Dihydrofolate + NADP+ <=> Folate + NADPH  (cytoplasm)
   Genes: g.2745.peg.3951 or g.2745.peg.1669 or g.2745.peg.1597 or g.2745.peg.2627 or g.2745.peg.3383 or g.2745.peg.4927 or g.2745.peg.172

4. Dihydrofolate Reductase (DHFR), EC 1.5.1.3
   7,8-Dihydrofolate + H+ + NADPH <=> NADP+ + 5,6,7,8-Tetrahydrofolate  (cytoplasm)
   Genes: 644283.3.1025_12.peg or 644283.3.1036_12.peg or 644283.3.313_12.peg or 644283.3.3656_12.peg or 644283.3.3911_12.peg or 644283.3.4925_12.peg or 644283.3.5495_12.peg

5. Folylpolyglutamate Synthetase (FPGS), EC 6.3.2.17
   ATP + 4 L-glutamate + 5,6,7,8-Tetrahydrofolate => pentaglutamyl folate (THF) + ADP + 3 H2O + H+ + phosphate  (cytoplasm)
   Genes: 644283.3.peg.4138

6. TetrahydrofolateL-glutamate gamma-ligase (ADP-forming) (FPGS_tm), EC 6.3.2.17
   ATP + L-glutamate + 5,6,7,8-Tetrahydrofolate => ADP + H+ + phosphate + Tetrahydrofolyl-[Glu](2)  (cytoplasm)
   Genes: 644283.3.4138_11_19.peg

7. Glutamate formiminotransferase (EC 2.1.2.5) @ Glutamate formyltransferase (GLUFORT)
   5-Formiminotetrahydrofolate + L-glutamate <=> N-Formimidoyl-L-glutamate + H+ + 5,6,7,8-Tetrahydrofolate  (cytoplasm)
   Genes: g.2745.peg.1140

8. Glycine Cleavage System (GLYCL), EC 2.1.2.10
   Glycine + NAD+ + 5,6,7,8-Tetrahydrofolate => CO2 + 5,10-Methylenetetrahydrofolate + NADH + Ammonium  (cytoplasm)
   Genes: g.2745.peg.4676

9. methylenetetrahydrofolate reductase NADPH2 (METFR), EC 1.5.1.20
   5-Methyltetrahydrofolate + NADP+ <=> 2 H+ + 5,10-Methylenetetrahydrofolate + NADPH  (cytoplasm)
   Genes: g.2745.peg.3524

10. Methylenetetrahydrofolate Dehydrogenase (NADP) (MTHFD), EC 1.5.1.5
   5,10-Methylenetetrahydrofolate + NADP+ <=> 5,10-Methenyltetrahydrofolate + NADPH  (cytoplasm)
   Genes: (g.2745.peg.2363 or g.2745.peg.4064) and (g.2745.peg.2363 or g.2745.peg.4064)

11. aminomethyltransferase (FOMETR)
   5-formyltetrahydrofolate(2-) + H+ <=> H2O + 5,10-Methenyltetrahydrofolate  (cytoplasm)
   Genes: g.2745.peg.4676

12. Methenyltetrahydrofolate Cyclohydrolase (MTHFC), EC 3.5.4.9
   H2O + 5,10-Methenyltetrahydrofolate <=> 10-Formyltetrahydrofolate + H+  (cytoplasm)
   Genes: (g.2745.peg.4064 or g.2745.peg.2363) and (g.2745.peg.2363 or g.2745.peg.4064)

13. Folylpolyglutamate Synthetase (10Fthf) (FPGS7), EC 6.3.2.17
   10-Formyltetrahydrofolate + ATP + 4 L-glutamate => 10-formyltetrahydrofolate-[Glu](5) + ADP + 3 H2O + H+ + phosphate  (cytoplasm)
   Genes: g.2745.peg.4511 and g.2745.peg.4511

14. Meso-diaminopimelate D-dehydrogenase (DAPMDH), EC 1.4.1.16
   meso-2,6-Diaminoheptanedioate + H2O + NADP+ <=> H+ + L-2-Amino-6-oxopimelate + NADPH + Ammonium  (cytoplasm)
   Genes: 644283.3.2407.peg or 644283.3.3975.peg or 644283.3.5016.peg

15. Dihydroneopterin triphosphate pyrophosphatase (DNTPPA), EC 3.6.1.-
   7,8-dihydroneopterin 3-triphosphate(4-) + H2O => Dihydroneopterin monophosphate + H+ + Diphosphate  (cytoplasm)

16. Dihydroneopterin monophosphate dephosphorylase (DNMPPA), EC 3.6.1.-
   Dihydroneopterin monophosphate + H2O => Dihydroneopterin + phosphate  (cytoplasm)

17. dihydroneopterin aldolase (DHNPA), EC 4.1.2.25
   Dihydroneopterin => 2-Amino-4-hydroxy-6-hydroxymethyl-7,8-dihydropteridine + glycolaldehyde  (cytoplasm)
   Genes: 644283.3.2541_7.peg

18. dihydropteroate synthase (DHPS), EC 2.5.1.15
   2-Amino-4-hydroxy-6-hydroxymethyl-7,8-dihydropteridine + 4-Aminobenzoate => Dihydropteroate + H2O  (cytoplasm)
   Genes: g.2745.peg.5232

19. 2-amino-4-hydroxy-6-hydroxymethyldihydropteridine diphosphokinase (HPPK), EC 2.7.6.3
   2-Amino-4-hydroxy-6-hydroxymethyl-7,8-dihydropteridine + ATP => 2-Amino-4-hydroxy-6-hydroxymethyl-7,8-dihydropteridine diphosphate + AMP + H+  (cytoplasm)
   Genes: 644283.3.2540.peg

20. dihydropteroate synthase (FOLD3), EC 2.5.1.15
   2-Amino-4-hydroxy-6-hydroxymethyl-7,8-dihydropteridine diphosphate + 4-Aminobenzoate => Dihydropteroate + Diphosphate  (cytoplasm)
   Genes: 644283.3.2542.peg

21. dihydroneopterin aldolase (DHNPA2), EC 4.1.2.25
   Dihydroneopterin => 6-hydroxymethyl dihydropterin + glycolaldehyde  (cytoplasm)
   Genes: 644283.3.peg.2541

22. 6-hydroxymethyl-dihydropterin pyrophosphokinase (HPPK2), EC 2.7.6.3
   6-hydroxymethyl dihydropterin + ATP => 6-hydroxymethyl-dihydropterin pyrophosphate + AMP + H+  (cytoplasm)
   Genes: 644283.3.peg.2540

23. dihydropteroate synthase (DHPS2), EC 2.5.1.15
   4-Aminobenzoate + 6-hydroxymethyl-dihydropterin pyrophosphate => Dihydropteroate + Diphosphate  (cytoplasm)
   Genes: 644283.3.peg.2542

24. 5-Formethyltetrahydrofolate Cyclo-Ligase (FTHFCL), EC 6.3.3.2
   5-formyltetrahydrofolate(2-) + ATP => ADP + 5,10-Methenyltetrahydrofolate + phosphate  (cytoplasm)
   Genes: g.2745.peg.6077

25. GTP 7, 8-8, 9-Dihydrolase (r0120), EC 3.5.4.16
   GTP + H2O => Formamidopyrimidine nucleoside triphosphate  (cytoplasm)
   Genes: g.2745.peg.5362

26. Formamidopyrimidine Nucleoside Triphosphate 7, 8-8, 9-Dihydrolase (r0775), EC 3.5.4.16
   Formamidopyrimidine nucleoside triphosphate + H2O => 2,5-Diaminopyrimidine nucleoside triphosphate + Formate + H+  (cytoplasm)
   Genes: g.2745.peg.5362

27. GTP 7, 8-8, 9-Dihydrolase (r0777), EC 3.5.4.16
   2,5-Diaminopyrimidine nucleoside triphosphate => 2,5-Diamino-6-(5-triphosphoryl-3,4-trihydroxy-2-oxopentyl)- amino-4-oxopyrimidine  (cytoplasm)
   Genes: g.2745.peg.5362

28. 2-Amino-4-Hydroxy-6- (Erythro-1, 2, 3-Trihydroxypropyl) Dihydropteridine Triphosphate 7, 8-8, 9-Dihydrolase (r0708), EC 3.5.4.16
   7,8-dihydroneopterin 3-triphosphate(4-) + H2O => 2,5-Diamino-6-(5-triphosphoryl-3,4-trihydroxy-2-oxopentyl)- amino-4-oxopyrimidine  (cytoplasm)
   Genes: g.2745.peg.5362

Genes: 644283.3.3632_21.peg, 644283.3.638_22.peg, 644283.3.2407.peg, 644283.3.3975.peg, 644283.3.5016.peg, g.2745.peg.3951, g.2745.peg.1669, g.2745.peg.1597, g.2745.peg.2627, g.2745.peg.3383, g.2745.peg.4927, g.2745.peg.172, 644283.3.1025_12.peg, 644283.3.1036_12.peg, 644283.3.313_12.peg, 644283.3.3656_12.peg, 644283.3.3911_12.peg, 644283.3.4925_12.peg, 644283.3.5495_12.peg, 644283.3.4138_11_19.peg, 644283.3.2541_7.peg, 644283.3.peg.2541, g.2745.peg.5232, 644283.3.peg.2542, 644283.3.2542.peg, g.2745.peg.4676, 644283.3.peg.4138, g.2745.peg.4511, g.2745.peg.6077, g.2745.peg.1140, 644283.3.2540.peg, 644283.3.peg.2540, g.2745.peg.3524, g.2745.peg.4064, g.2745.peg.2363, g.2745.peg.5362